EMBL GEMs Ferrimonas marina DSM 16917: Fatty Acid Metabolism
Organism: Ferrimonas marina DSM 16917
6 reactions and 5 genes.
The model file names no subsystems; reactions are grouped by the subsystem or pathway that their identifiers have in BiGG, VMH, KEGG or MetaCyc, so a group may be only a fragment of its pathway.

1. Palmitoyl CoA desaturase  n C160CoA   n C161CoA (DESAT16), EC 1.14.19.1
   H+ + NADPH + O2 + Palmitoyl-CoA (n-C16:0CoA) => 2 H2O + Hexadecenoyl-CoA (n-C16:1CoA) + NADP+  (cytosol)
   Genes: WP_067661552.1

2. Stearoyl CoA desaturase  n C180CoA   n C181CoA (DESAT18), EC 1.14.19.1
   H+ + NADPH + O2 + Stearoyl-CoA (n-C18:0CoA) => 2 H2O + NADP+ + Octadecenoyl-CoA (n-C18:1CoA)  (cytosol)
   Genes: WP_067661552.1

3. Fatty acid oxidation (tetradecanoate) (FAO1)
   ATP + 7 CoA + 6 FAD + 6 H2O + 6 NAD+ + Tetradecanoate (n-C14:0) => 7 Acetyl-CoA + AMP + 6 FADH2 + 6 H+ + 6 NADH + Diphosphate  (cytosol)
   Genes: WP_067654224.1 and WP_067662134.1 and WP_067665122.1 and WP_067665125.1

4. FAO11
   ATP + 8 CoA + 6 FAD + 7 H2O + Hexadecenoate (n-C16:1) + 7 NAD+ => 8 Acetyl-CoA + AMP + 6 FADH2 + 7 H+ + 7 NADH + Diphosphate  (cytosol)

5. Fatty acid oxidation (n-C16:0) (FAO2)
   ATP + 8 CoA + 7 FAD + 7 H2O + Hexadecanoate (n-C16:0) + 7 NAD+ => 8 Acetyl-CoA + AMP + 7 FADH2 + 7 H+ + 7 NADH + Diphosphate  (cytosol)
   Genes: WP_067654224.1 and WP_067662134.1 and WP_067665122.1 and WP_067665125.1

6. Fatty acid oxidation (octadecanoate) (FAO3)
   ATP + 9 CoA + 8 FAD + 8 H2O + 8 NAD+ + Octadecanoate (n-C18:0) => 9 Acetyl-CoA + AMP + 8 FADH2 + 8 H+ + 8 NADH + Diphosphate  (cytosol)
   Genes: WP_067654224.1 and WP_067662134.1 and WP_067665122.1 and WP_067665125.1